A KEGG organism pathway
Organism: Nitrosomonas eutropha (Prokaryotes > Bacteria > Betaproteobacteria > Nitrosomonas)
Projected from a reference pathway through KEGG orthologs, so not all of it need apply to this organism.

## Interactions and regulation (reference wiring, genes placed by orthology)
  Key: -> activation, -| inhibition, => induced expression, =| repressed expression, --- binding, -+- dissociation, ..> indirect effect, -/- lost interaction, ... state change.
  Neut_0269 [iscS] -> Neut_1519 [tusA]
  Neut_0269 [iscS] -> Neut_0916 [moeB]

## Genes
  Neut_2336: tRNA (5-methylaminomethyl-2-thiouridylate)-methyltransferase [K00566; EC 2.8.1.13]
  Neut_0324: sulfur carrier protein [K03154]
  Neut_1519: tRNA 2-thiouridine synthesizing protein A [K04085; EC 2.8.1.-]
  Neut_0269: aminotransferase, class V [K04487; EC 2.8.1.7]
  Neut_0916: [sulfur carrier protein ThiS] adenylyltransferase [K21029; EC 2.7.7.80]

Name of this pathway: Sulfur relay system - Nitrosomonas eutropha
KEGG pathway net04122
Class: Genetic Information Processing > Folding, sorting and degradation
